Pyruvate metabolism in Acinetobacter sp. (strain ADP1)
Subsystem of Path2Models BMID000000140771, a genome-scale metabolic model of Acinetobacter sp. (strain ADP1). It holds 41 reactions and 73 genes.
The model assigns no subsystems; reactions are grouped by the KEGG pathway of their KEGG reaction, so a group may be only a fragment of its pathway. Arrows are two-way because the pipeline did not curate directions.

reaction | equation | compartment | EC | gene rule | PMID
MNXR341_i: Acetyl-CoA:acetyl-CoA C-acetyltransferase | CoA + acetoacetyl-CoA(4-) <-> 2 acetyl-CoA(4-) | intracellular | 2.3.1.16, 2.3.1.9 | ACIAD_RS03195 or ACIAD_RS07195 or ACIAD_RS07400 or ACIAD_RS07780 or ACIAD_RS09100 or ACIAD_RS11425 or ACIAD_RS13495 | -
MNXR15075_i: acetyl-CoA:enzyme N6-(dihydrolipoyl)lysine S-acetyltransferase | dihydrolipoylprotein + acetyl-CoA(4-) <-> CoA + [Dihydrolipoyllysine-residue acetyltransferase] S-acetyldihydrolipoyllysine | intracellular | 2.3.1.12 | ACIAD_RS04695 or ACIAD_RS15855 or ACIAD_RS04685 or ACIAD_RS04690 or lpdA or lpdA or ACIAD_RS14215 or aceE | -
MNXR59470_i: R03270 | H(+) + [Dihydrolipoyllysine-residue acetyltransferase] S-acetyldihydrolipoyllysine + Thiamine diphosphate <-> 2-Hydroxyethyl-ThPP + Enzyme N6-(lipoyl)lysine | intracellular | 1.2.4.1 | ACIAD_RS04685 or ACIAD_RS04690 or aceE or ACIAD_RS04695 or lpdA or lpdA or ACIAD_RS14215 or ACIAD_RS15855 | -
MNXR59103_i: pyruvate:thiamin diphosphate acetaldehydetransferase (decarboxylating) | H(+) + H(+) + pyruvate + Thiamine diphosphate <-> CO(2) + 2-Hydroxyethyl-ThPP | intracellular | 1.2.4.1, 2.2.1.6, 4.1.1.1 | ACIAD_RS04685 or ACIAD_RS04690 or aceE or ACIAD_RS04600 or ilvN or ACIAD_RS14015 or ACIAD_RS04695 or lpdA or lpdA or ACIAD_RS14215 or ACIAD_RS15855 or MetaCyc_GJVV_3133_MONOMER or MetaCyc_GJVV_3245_MONOMER | -
MNXR55831_i: GTP:oxaloacetate carboxy-lyase (adding GTP;phosphoenolpyruvate-forming) | H(+) + oxaloacetate + GTP <-> CO(2) + GDP(2-) + phosphoenolpyruvate | intracellular | 4.1.1.32 | ACIAD_RS12815 or ppc or MetaCyc_GJVV_2633_MONOMER | -
MNXR57656_i: ITP:oxaloacetate carboxy-lyase (adding ITP; phosphoenolpyruvate-forming) | H(+) + CO(2) + phosphoenolpyruvate + IDP <-> ITP(3-) + oxaloacetate | intracellular | 4.1.1.32, 4.1.1.49 | ACIAD_RS12815 or ppc | -
MNXR3464_i: (S)-malate:NAD+ oxidoreductase | H(+) + NADH(2-) + oxaloacetate <-> NAD(+) + (S)-malate | intracellular | 1.1.1.299, 1.1.1.37, 1.1.1.38 | ACIAD_RS14285 or MetaCyc_GJVV_2926_MONOMER | -
MNXR2338_i: (S)-malate hydro-lyase (fumarate-forming) | H2O + fumarate(2-) <-> (S)-malate | intracellular | 4.2.1.2 | ACIAD_RS02445 or fumC or MetaCyc_GJVV_501_MONOMER or MetaCyc_GJVV_1790_MONOMER | -
MNXR3470_i: (S)-malate:NAD+ oxidoreductase (decarboxylating) | NAD(+) + (S)-malate <-> NADH(2-) + CO(2) + pyruvate | intracellular | 1.1.1.38, 1.1.1.39, 1.1.1.40, 4.1.1.3 | ACIAD_RS00775 or ACIAD_RS10460 or MetaCyc_GJVV_161_MONOMER | -
MNXR4381_i: phosphate:oxaloacetate carboxy-lyase (adding phosphate;phosphoenolpyruvate-forming) | H(+) + oxaloacetate + phosphate <-> CO(2) + H2O + phosphoenolpyruvate | intracellular | 4.1.1.31 | ppc or ACIAD_RS12815 | -
MNXR3471_i: (S)-Malate:NADP+ oxidoreductase(oxaloacetate-decarboxylating) | CO(2) + pyruvate + NADPH <-> NADP(+) + (S)-malate | intracellular | 1.1.1.38, 1.1.1.39, 1.1.1.40, 4.1.1.3 | ACIAD_RS10460 or MetaCyc_GJVV_2148_MONOMER | -
MNXR59231_i: (S)-Malate:(acceptor) oxidoreductase | H(+) + FAD + (S)-malate <-> H(+) + FADH2 + oxaloacetate | intracellular | 1.1.5.4, 1.1.99.16 | mqo | -
MNXR6946_i: (S)-Lactate:oxaloacetate oxidoreductase | pyruvate + (S)-malate <-> (S)-lactate + oxaloacetate | intracellular | 1.1.99.7 | lldD | -
MNXR3190_i: (S)-Lactate:ferricytochrome-c 2-oxidoreductase | 2 H(+) + pyruvate + 2 ferrocytochrome c <-> (S)-lactate + 2 ferricytochrome c | intracellular | 1.1.2.3 | lldD | -
MNXR3215_i: (S)-Lactate:NAD+ oxidoreductase | H(+) + NADH(2-) + pyruvate <-> (S)-lactate + NAD(+) | intracellular | 1.1.1.27 | lldD | -
MNXR3204_i: (S)-lactaldehyde:NAD+ oxidoreductase | H2O + (S)-lactaldehyde + NAD(+) <-> 2 H(+) + NADH(2-) + (S)-lactate | intracellular | 1.2.1.-, 1.2.1.21, 1.2.1.22 | - | -
MNXR657_i: Acetaldehyde:NAD+ oxidoreductase | H2O + acetaldehyde + NAD(+) <-> 2 H(+) + NADH(2-) + acetate | intracellular | 1.17.1.4, 1.2.1.18, 1.2.1.19, 1.2.1.21, 1.2.1.22, 1.2.1.24, 1.2.1.28, 1.2.1.3, 1.2.1.31, 1.2.1.32, 1.2.1.36, 1.2.1.39, 1.2.1.41, 1.2.1.46, 1.2.1.47, 1.2.1.48, 1.2.1.5, 1.2.1.69, 1.2.1.8, 1.5.1.12 | ACIAD_RS07230 or exaC or tgnC or MetaCyc_GJVV_952_MONOMER | -
MNXR390_i: ATP:acetate phosphotransferase | acetyl phosphate(2-) + ADP <-> acetate + ATP | intracellular | 2.7.2.1, 2.7.2.15 | ACIAD_RS02460 or MetaCyc_GJVV_504_MONOMER | -
MNXR35807_i: pyruvate:ubiquinone oxidoreductase | H2O + pyruvate + Ubiquinone <-> CO(2) + acetate + Ubiquinol | intracellular | 1.2.5.1 | ACIAD_RS15300 | -
MNXR56306_i: ATP:acetate adenylyltransferase | H(+) + acetate + ATP <-> diphosphate(3-) + acetyl AMP | intracellular | 6.2.1.1 | ACIAD_RS07370 or ACIAD_RS07395 or acs | -
MNXR56276_i: acetyl adenylate:CoA acetyltransferase | H(+) + AMP + acetyl-CoA(4-) <-> CoA + acetyl AMP | intracellular | 6.2.1.1 | ACIAD_RS07370 or ACIAD_RS07395 or acs | -
MNXR8294_i: diphosphate:acetate phosphotransferase | acetyl phosphate(2-) + phosphate <-> diphosphate(3-) + acetate | intracellular | 2.7.2.12 | ACIAD_RS02460 | -
MNXR658_i: Acetaldehyde:NADP+ oxidoreductase | H2O + NADP(+) + acetaldehyde <-> 2 H(+) + acetate + NADPH | intracellular | 1.2.1.3, 1.2.1.4, 1.2.1.5 | ACIAD_RS07230 or exaC or tgnC | -
MNXR9724_i: Acetate:CoA ligase (ADP-forming) | CoA + acetate + ATP <-> acetyl-CoA(4-) + ADP + phosphate | intracellular | 6.2.1.13 | ACIAD_RS07370 or ACIAD_RS07395 or acs | -
MNXR3135_i: acetyl-CoA:3-methyl-2-oxobutanoate C-acetyltransferase (thioester-hydrolysing, carboxymethyl-forming) | H2O + acetyl-CoA(4-) + 3-methyl-2-oxobutanoate <-> H(+) + CoA + (2S)-2-isopropylmalate(2-) | intracellular | 2.3.3.13, 4.1.3.12 | leuA or MetaCyc_GJVV_493_MONOMER | -
MNXR4502_i: acetyl-CoA:phosphate acetyltransferase | CoA + acetyl phosphate(2-) <-> acetyl-CoA(4-) + phosphate | intracellular | 2.3.1.8 | pta or MetaCyc_GJVV_503_MONOMER | -
MNXR3388_i: acetyl-CoA:glyoxylate C-acetyltransferase (thioester-hydrolysing, carboxymethyl-forming) | H2O + acetyl-CoA(4-) + glyoxylate <-> H(+) + CoA + (S)-malate | intracellular | 2.3.3.9, 4.1.3.2 | ACIAD_RS10675 or MetaCyc_GJVV_2189_MONOMER | -
MNXR3468_i: (S)-malate:NADP+ oxidoreductase | H(+) + oxaloacetate + NADPH <-> NADP(+) + (S)-malate | intracellular | 1.1.1.299, 1.1.1.82 | ACIAD_RS14285 | -
MNXR358_i: Acetyl-CoA:carbon-dioxide ligase (ADP-forming) | H(+) + malonyl-CoA(5-) + ADP + phosphate <-> acetyl-CoA(4-) + ATP + bicarbonate | intracellular | 6.4.1.2 | accD or accC or accB or ACIAD_RS13715 or ACIAD_RS11430 | -
MNXR4175_i: Acetyl-CoA:formate C-acetyltransferase | CoA + pyruvate <-> acetyl-CoA(4-) + formate | intracellular | 1.97.1.4, 2.3.1.54 | ACIAD_RS04685 or ACIAD_RS04690 or ACIAD_RS04695 or lpdA or lpdA or ACIAD_RS14215 or ACIAD_RS15855 or aceE | -
MNXR56605_i: pyruvate:ferredoxin 2-oxidoreductase (CoA-acetylating) | H(+) + CO(2) + reduced ferredoxin + acetyl-CoA(4-) <-> CoA + oxidized ferredoxin + pyruvate | intracellular | 1.2.7.-, 1.2.7.1 | ACIAD_RS04685 or ACIAD_RS04690 or ACIAD_RS04695 or lpdA or lpdA or ACIAD_RS14215 or ACIAD_RS15855 or aceE | -
MNXR4414_i: ATP:pyruvate,water phosphotransferase | H2O + pyruvate + ATP <-> 2 H(+) + AMP + phosphoenolpyruvate + phosphate | intracellular | 2.7.9.2 | ppsA or MetaCyc_GJVV_2270_MONOMER | -
MNXR4545_i: ATP:pyruvate 2-O-phosphotransferase | pyruvate + ATP <-> H(+) + ADP + phosphoenolpyruvate | intracellular | 2.7.1.40 | ndk or ppsA | -
MNXR4383_i: ATP:oxaloacetate carboxy-lyase (transphosphorylating;phosphoenolpyruvate-forming) | CO(2) + ADP + phosphoenolpyruvate <-> ATP + oxaloacetate | intracellular | 4.1.1.49 | ACIAD_RS12815 or ppc | -
MNXR15015_i: NTP:pyruvate O2-phosphotransferase | pyruvate + ribonucleoside triphosphate <-> ribonucleoside diphosphate + phosphoenolpyruvate | intracellular | 2.7.1.40 | ppsA | -
MNXR3212_i: (R)-Lactate:NAD+ oxidoreductase | H(+) + NADH(2-) + pyruvate <-> (R)-lactate + NAD(+) | intracellular | 1.1.1.28 | dld or MetaCyc_GJVV_107_MONOMER | -
MNXR2772_i: (R)-S-Lactoylglutathione hydrolase | H(+) + (R)-lactate + glutathione <-> (R)-S-lactoylglutathionate(1-) + H2O | intracellular | 3.1.2.6 | gloB or MetaCyc_GJVV_2298_MONOMER | -
MNXR3231_i: (R)-S-Lactoylglutathione methylglyoxal-lyase (isomerizing) | methylglyoxal + glutathione <-> (R)-S-lactoylglutathionate(1-) | intracellular | 4.4.1.5 | gloA or MetaCyc_GJVV_2083_MONOMER | -
MNXR60456_i: enzyme N6-(dihydrolipoyl)lysine:NAD+ oxidoreductase | H(+) + NADH(2-) + Enzyme N6-(lipoyl)lysine <-> dihydrolipoylprotein + NAD(+) | intracellular | 1.8.1.4 | lpdA or lpdA or ACIAD_RS14215 or odhB or ACIAD_RS12985 or ACIAD_RS04685 or ACIAD_RS04690 or ACIAD_RS04695 or ACIAD_RS15855 or aceE | -
MNXR353_i: acetaldehyde:NAD+ oxidoreductase (CoA-acetylating) | H(+) + NADH(2-) + acetyl-CoA(4-) <-> CoA + acetaldehyde + NAD(+) | intracellular | 1.2.1.10 | MetaCyc_GJVV_941_MONOMER or MetaCyc_GJVV_1492_MONOMER or MetaCyc_GJVV_3365_MONOMER | -
MNXR35686_i: Succinate:ubiquinone oxidoreductase | succinate(2-) + Ubiquinone <-> Ubiquinol + fumarate(2-) | intracellular | 1.3.5.1 | ACIAD_RS12990 or sdhA or sdhD or sdhC | -

Genes: ACIAD_RS07230, exaC, tgnC, MetaCyc_GJVV_952_MONOMER, ACIAD_RS04685, ACIAD_RS04690, aceE, ACIAD_RS04600, ilvN, ACIAD_RS14015, ACIAD_RS04695, lpdA, ACIAD_RS14215, ACIAD_RS15855, MetaCyc_GJVV_3133_MONOMER, MetaCyc_GJVV_3245_MONOMER, odhB, ACIAD_RS12985, ACIAD_RS12815, ppc, MetaCyc_GJVV_2633_MONOMER, ACIAD_RS02445, fumC, MetaCyc_GJVV_501_MONOMER, MetaCyc_GJVV_1790_MONOMER, ACIAD_RS14285, MetaCyc_GJVV_2926_MONOMER, ACIAD_RS03195, ACIAD_RS07195, ACIAD_RS07400, ACIAD_RS07780, ACIAD_RS09100, ACIAD_RS11425, ACIAD_RS13495, leuA, MetaCyc_GJVV_493_MONOMER, pta, MetaCyc_GJVV_503_MONOMER, ACIAD_RS02460, MetaCyc_GJVV_504_MONOMER, ppsA, MetaCyc_GJVV_2270_MONOMER, gloA, MetaCyc_GJVV_2083_MONOMER, dld, MetaCyc_GJVV_107_MONOMER, gloB, MetaCyc_GJVV_2298_MONOMER, ACIAD_RS00775, ACIAD_RS10460, MetaCyc_GJVV_161_MONOMER, MetaCyc_GJVV_2148_MONOMER, mqo, ACIAD_RS10675, MetaCyc_GJVV_2189_MONOMER, lldD, ACIAD_RS15300, ACIAD_RS07370, ACIAD_RS07395, acs, accD, accC, accB, ACIAD_RS13715, ACIAD_RS11430, ndk, ACIAD_RS12990, sdhA, sdhD, sdhC, MetaCyc_GJVV_941_MONOMER, MetaCyc_GJVV_1492_MONOMER, MetaCyc_GJVV_3365_MONOMER